Phosphatidylglycerol biosynthesis in Halomonas urumqiensis

Class: Phospholipid metabolism. Proteins placed by automatic annotation (unreviewed entries).

Sub-pathway: phosphatidylglycerol from CDP-diacylglycerol
Step 2 of 2: phosphatidylglycerophosphatase (EC 3.1.3.27). Genes: C1H70_14905 (A0A2N7UC97), C1H70_16380 (A0A2N7UDZ5)
  a 1,2-diacyl-sn-glycero-3-phospho-(1'-sn-glycero-3'-phosphate) + H2O = a 1,2-diacyl-sn-glycero-3-phospho-(1'-sn-glycerol) + phosphate [RHEA:33751]
